Organism: Mus musculus
Source: Rat Genome Database disease ontology annotations
Evidence codes: ISO sequence orthology

Genes annotated directly (1):
- Trp53 (transformation related protein 53): ISO from CTD PMID:22071594

Disease: Balkan nephropathy
An interstitial nephritis endemic to the regions along the Danube river, in the modern countries of Croatia, Bosnia and Herzegovina, Serbia, Romania and Bulgaria.
Identifier: DOID:3052
Synonyms: Balkan endemic nephropathy; Danubian endemic familial nephropathy; DEFN
Parent terms: is a interstitial nephritis
